Other interleukin signaling

Organism: Mus musculus
Source: Reactome R-MMU-449836; GO: cytokine-mediated signaling pathway (GO:0019221)

Inferred computationally, by protein orthology, from the curated human pathway; names of forms and residue numbers follow that pathway's proteins.

Evidence (PubMed): 21377040

Part of: Signaling by Interleukins

Steps, following the curated links (steps without a link are placed after those that make their inputs):

(1) IL34 dimerizes
Inputs: 2 IL34
Outputs: IL34 dimer
Location: extracellular region
Where:
  IL34 dimer = complex of 2 IL34
Evidence (PubMed): 20051473, 18467591, 22579672, 22483114
Next: step 2

(2) IL34 dimer binds SDC1
Inputs: SDC1 [plasma membrane] + IL34 dimer [extracellular region]
Outputs: IL34 dimer:SDC1 [plasma membrane]
Where:
  IL34 dimer:SDC1 = complex of SDC1, IL34 dimer
Evidence (PubMed): 25662098
Next: step 3

(3) IL34 dimer:SDC1 binds CSF1R
Inputs: CSF1R + IL34 dimer:SDC1
Outputs: IL34 dimer:SDC1:CSF1R
Location: plasma membrane
Where:
  IL34 dimer:SDC1:CSF1R = complex of CSF1R, IL34 dimer:SDC1
Evidence (PubMed): 25662098

(4) IL34 dimer binds CSF1R
Inputs: CSF1R [plasma membrane] + IL34 dimer [extracellular region]
Outputs: CSF1R:IL34 dimer [plasma membrane]
Where:
  CSF1R:IL34 dimer = complex of CSF1R, IL34 dimer
Evidence (PubMed): 18467591, 22579672, 22483114, 23478061

(5) IL34 dimer binds PTPRZ1
Inputs: PTPRZ1 [plasma membrane] + IL34 dimer [extracellular region]
Outputs: IL34 dimer:PTPRZ1 [plasma membrane]
Where:
  IL34 dimer:PTPRZ1 = complex of PTPRZ1, IL34 dimer
Evidence (PubMed): 23744080

(6) Caspase-3 cleaves pro-interleukin-16
Inputs: IL16(1-1332)
Outputs: IL16(1212-1332) + IL16(1-1211)
Location: cytosol
Catalyst: Caspase-3 tetramer, cysteine-type endopeptidase activator activity involved in apoptotic process
Where:
  Caspase-3 tetramer = complex of 2 Caspase-3 dimer
  Caspase-3 dimer = complex of Casp3(29-175), Casp3(176-277)
Evidence (PubMed): 10857846, 9422780
Next: step 7

(7) Interleukin-16 is secreted
Inputs: IL16(1212-1332) [cytosol]
Outputs: IL16(1212-1332) [extracellular region]
Evidence (PubMed): 10395686

(8) CD4 binds Interleukin-16
Inputs: CD4 [plasma membrane] + IL16(1212-1332) [extracellular region]
Outputs: CD4:IL16(1212-1332) [plasma membrane]
Where:
  CD4:IL16(1212-1332) = complex of CD4, IL16(1212-1332)
Evidence (PubMed): 10857846, 10779741, 7615501, 10438516, 19265505

(9) IL34 binds CSF1
Inputs: IL34 + CSF1
Outputs: IL34:CSF1
Location: extracellular region
Where:
  IL34:CSF1 = complex of IL34, CSF1
Evidence (PubMed): 26095744
Next: step 10

(10) IL34:CSF1 binds CSF1R
Inputs: CSF1R [plasma membrane] + IL34:CSF1 [extracellular region]
Outputs: IL34:CSF1:CSF1R [plasma membrane]
Where:
  IL34:CSF1:CSF1R = complex of CSF1R, IL34:CSF1
Evidence (PubMed): 26095744

(11) TXLNA (IL14) binds syntaxin3
Inputs: TXLNA [cytosol] + STX3 [plasma membrane]
Outputs: TXLNA:STX3 [plasma membrane]
Where:
  TXLNA:STX3 = complex of TXLNA, STX3
Evidence (PubMed): 8327514, 12558796, 17015757

(12) TXLNA (IL14) binds syntaxin1A
Inputs: TXLNA [cytosol] + STX1A [plasma membrane]
Outputs: TXLNA:STX1A [plasma membrane]
Inhibited by: STXA1:SNAP25,STXBP2, VAMP2 [plasma membrane]
Where:
  TXLNA:STX1A = complex of TXLNA, STX1A
  STXA1:SNAP25,STXBP2, VAMP2 = complex of STX1A, SNAP25,STXBP2, VAMP2
  SNAP25,STXBP2, VAMP2 = any of SNAP25 {S-palmitoyl-L-cysteine at 85, S-palmitoyl-L-cysteine at 88, S-palmitoyl-L-cysteine at 90, S-palmitoyl-L-cysteine at 92}, STXBP2, VAMP2
Evidence (PubMed): 8327514, 12558796, 17015757

(13) TXLNA (IL14) binds syntaxin4
Inputs: TXLNA [cytosol] + STX4 (Stx4a) [plasma membrane]
Outputs: TXLNA:STX4 [plasma membrane]
Where:
  TXLNA:STX4 = complex of TXLNA, STX4 (Stx4a)
Evidence (PubMed): 8327514, 12558796, 17015757

Members (15): Casp3, Cd4, Csf1, Csf1r, Il16, Il34, Ptprz1, Sdc1, Snap25, Stx1a, Stx3, Stx4a, Stxbp2, Txlna, Vamp2